Inorganic Ion Transport and Metabolism in Streptomonospora alba YIM 90003
Subsystem of EMBL GEMs Streptomonospora alba YIM 90003, a genome-scale metabolic model of Streptomonospora alba YIM 90003. It holds 26 reactions and 25 genes.
The model file names no subsystems; reactions are grouped by the subsystem or pathway that their identifiers have in BiGG, VMH, KEGG or MetaCyc, so a group may be only a fragment of its pathway.

1. Chloride transport out via proton antiport (2:1) (periplasm) (CLt3_2pp)
   H+ [cytosol] + 2 Chloride [periplasm] -> 2 Chloride [cytosol] + H+ [periplasm]

2. Cobalt (Co+2) ABC transporter (periplasm) (COBALT2abcpp)
   ATP [cytosol] + Co2+ [cytosol] + H2O [cytosol] -> ADP [cytosol] + H+ [cytosol] + Phosphate [cytosol] + Co2+ [periplasm]
   Genes: WP_040271414.1

3. Cobalt (Co+2) transport out via proton antiport (periplasm) (COBALT2t3pp)
   Co2+ [cytosol] + H+ [periplasm] -> H+ [cytosol] + Co2+ [periplasm]
   Genes: WP_040270684.1

4. Glycosyl transferase (ENTERGLCT1)
   Enterochelin + UDPglucose -> H+ + UDP + Enterobactin monoglycosylated  (cytosol)

5. Glycosyl transferase (ENTERGLCT2)
   UDPglucose + Enterobactin monoglycosylated -> H+ + UDP + Salmochelin-S4  (cytosol)

6. FMNH2-dependent monooxygenase (methanesulfonate) (FDMO2), EC 1.14.14.5
   Reduced FMN + Methanesulfonate + O2 -> Formaldehyde + FMN + H+ + H2O + Sulfite  (cytosol)
   Genes: WP_040273074.1 or WP_040275305.1 or WP_040276699.1

7. FMNH2-dependent monooxygenase (butanesulfonate) (FDMO4), EC 1.14.14.5
   Butanesulfonate + Reduced FMN + O2 -> Butanal + FMN + H+ + H2O + Sulfite  (cytosol)
   Genes: WP_040275305.1 or WP_040276699.1

8. Iron (II) transport via ABC system (periplasm) (FE2abcpp)
   ATP [cytosol] + H2O [cytosol] + Fe2+ [periplasm] -> ADP [cytosol] + Fe2+ [cytosol] + H+ [cytosol] + Phosphate [cytosol]
   Genes: WP_040273311.1

9. Enterochelin transport (secretion periplasm) (FEENTERtex)
   Enterochelin [periplasm] + H+ [periplasm] -> H+ [cytosol] + Enterochelin [extracellular space]
   Genes: WP_040272005.1

10. Magnesium (Mg+2) ABC transporter (ubtake, periplasm) (MG2uabcpp), EC 3.6.3.2
   ATP [cytosol] + H2O [cytosol] + Magnesium [periplasm] -> ADP [cytosol] + H+ [cytosol] + Magnesium [cytosol] + Phosphate [cytosol]
   Genes: WP_040272930.1 or WP_040276327.1

11. Sodium proton antiporter (H:NA is 2) (periplasm) (NAt3_2pp)
   Sodium [cytosol] + 2 H+ [periplasm] -> 2 H+ [cytosol] + Sodium [periplasm]
   Genes: WP_040271818.1

12. Sodium transport out via proton antiport (cytoplasm to periplasm) (NAt3pp)
   Sodium [cytosol] + H+ [periplasm] -> H+ [cytosol] + Sodium [periplasm]
   Genes: WP_040276690.1 or WP_040276725.1

13. Ammonia reversible transport (periplasm) (NH4tpp)
   Ammonium [periplasm] <-> Ammonium [cytosol]
   Genes: none (spontaneous)

14. Nickle (Ni+2) transport out via proton antiport (periplasm) (NI2t3pp)
   Nickel [cytosol] + H+ [periplasm] -> H+ [cytosol] + Nickel [periplasm]
   Genes: WP_040270684.1

15. Phosphate reversible transport via symport (periplasm) (PIt2rpp)
   H+ [periplasm] + Phosphate [periplasm] <-> H+ [cytosol] + Phosphate [cytosol]
   Genes: WP_040272013.1

16. Phosphate transport via ABC system (uptake, periplasm) (PIuabcpp), EC 3.6.3.27
   ATP [cytosol] + H2O [cytosol] + Phosphate [periplasm] -> ADP [cytosol] + H+ [cytosol] + 2 Phosphate [cytosol]
   Genes: WP_040272007.1 and WP_040272009.1 and WP_040272685.1 and WP_084723460.1

17. Salmochelin S4 transport secretion periplasm (SALCHS4tex)
   H+ [periplasm] + Salmochelin-S4 [periplasm] -> H+ [cytosol] + Salmochelin-S4 [extracellular space]

18. Sulfate transport in via proton symport (periplasm to cytoplasm) (SO4t2pp)
   H+ [periplasm] + Sulfate [periplasm] -> H+ [cytosol] + Sulfate [cytosol]

19. Cadmium (Cd+2) transport out via proton antiport (periplasm) (CD2t3pp)
   Cadmium [cytosol] + H+ [periplasm] -> H+ [cytosol] + Cadmium [periplasm]
   Genes: WP_040270684.1

20. Cadmium (+2) transport in via permease (no H+) (CD2tpp)
   Cadmium [periplasm] -> Cadmium [cytosol]

21. Potassium transport in via proton symport (periplasm) (Kt2pp)
   H+ [periplasm] + Potassium [periplasm] -> H+ [cytosol] + Potassium [cytosol]
   Genes: WP_040270227.1

22. Potassium transport out via proton antiport (periplasm) (Kt3pp)
   Potassium [cytosol] + H+ [periplasm] -> H+ [cytosol] + Potassium [periplasm]
   Genes: WP_040272670.1 or WP_040276725.1

23. Manganese (Mn+2) transport out via proton antiport (periplasm) (MN2t3pp)
   Mn2+ [cytosol] + H+ [periplasm] -> H+ [cytosol] + Mn2+ [periplasm]
   Genes: WP_040270684.1

24. Manganese Mn2 transport via ABC system periplasm (MNabc_1), EC 3.6.3.35
   ATP [cytosol] + H2O [cytosol] + Mn2+ [periplasm] -> ADP [cytosol] + H+ [cytosol] + Mn2+ [cytosol] + Phosphate [cytosol]
   Genes: (WP_040270689.1 and WP_040273489.1 and WP_040275563.1) or (WP_040272607.1 and WP_052809655.1 and WP_052809804.1)

25. Zinc (Zn+2) transport out via proton antiport (periplasm) (ZN2t3pp)
   Zinc [cytosol] + H+ [periplasm] -> H+ [cytosol] + Zinc [periplasm]
   Genes: WP_040270684.1

26. Zinc (Zn+2) transport via ABC system (periplasm) (ZNabcpp), EC 3.6.3.5
   ATP [cytosol] + H2O [cytosol] + Zinc [periplasm] -> ADP [cytosol] + H+ [cytosol] + Phosphate [cytosol] + Zinc [cytosol]
   Genes: WP_040270689.1 and WP_040273489.1 and WP_040275563.1